Organism: Cardamine hirsuta
Source: MapMan bin assignment (PLAZA 5.0)

Genes assigned to this bin (1):
- CARHR040200

MapMan bin: Coenzyme metabolism > tetrapyrrol biosynthesis > siroheme biosynthesis > sirohydrochlorin ferrochelatase
Identifier: 7.12.3.2
Parent bin: Coenzyme metabolism > tetrapyrrol biosynthesis > siroheme biosynthesis
